Organism: Microbacterium telephonicum. Proteins placed by automatic annotation (unreviewed entries).

Member: D-alanine--D-alanine ligase (EC 6.3.2.4). Genes: ddl (C7474_1518, A0A498C2B4)
  2 D-alanine + ATP = D-alanyl-D-alanine + ADP + phosphate + H(+) [RHEA:11224]
Member: UDP-N-acetylmuramate dehydrogenase (EC 1.3.1.98). Genes: murB (C7474_0828, A0A498CCN1)
  UDP-N-acetyl-alpha-D-muramate + NADP(+) = UDP-N-acetyl-3-O-(1-carboxyvinyl)-alpha-D-glucosamine + NADPH + H(+) [RHEA:12248]
Member: glutamate racemase (EC 5.1.1.3). Genes: murI (C7474_1269, A0A498C0D4)
  L-glutamate = D-glutamate [RHEA:12813]
Member: UDP-N-acetylmuramoyl-L-alanine--D-glutamate ligase (EC 6.3.2.9). Genes: murD (C7474_1819, A0A498CBD1)
  UDP-N-acetyl-alpha-D-muramoyl-L-alanine + D-glutamate + ATP = UDP-N-acetyl-alpha-D-muramoyl-L-alanyl-D-glutamate + ADP + phosphate + H(+) [RHEA:16429]
Member: UDP-N-acetylglucosamine 1-carboxyvinyltransferase (EC 2.5.1.7). Genes: murA (C7474_1521, A0A498C4F3)
  phosphoenolpyruvate + UDP-N-acetyl-alpha-D-glucosamine = UDP-N-acetyl-3-O-(1-carboxyvinyl)-alpha-D-glucosamine + phosphate [RHEA:18681]
Member: UDP-N-acetylmuramate--L-alanine ligase (EC 6.3.2.8). Genes: murC (C7474_1816, A0A498C284)
  UDP-N-acetyl-alpha-D-muramate + L-alanine + ATP = UDP-N-acetyl-alpha-D-muramoyl-L-alanine + ADP + phosphate + H(+) [RHEA:23372]
Member: UDP-N-acetylmuramoyl-tripeptide--D-alanyl-D-alanine ligase (EC 6.3.2.10). Genes: murF (C7474_1821, A0A498C9W8)
  D-alanyl-D-alanine + UDP-N-acetyl-alpha-D-muramoyl-L-alanyl-gamma-D-glutamyl-meso-2,6-diaminopimelate + ATP = UDP-N-acetyl-alpha-D-muramoyl-L-alanyl-gamma-D-glutamyl-meso-2,6-diaminopimeloyl-D-alanyl-D-alanine + ADP + phosphate + H(+) [RHEA:28374]
Member: phospho-N-acetylmuramoyl-pentapeptide-transferase (EC 2.7.8.13). Genes: mraY (C7474_1820, A0A498C3X9)
  UDP-N-acetyl-alpha-D-muramoyl-L-alanyl-gamma-D-glutamyl-meso-2,6-diaminopimeloyl-D-alanyl-D-alanine + di-trans,octa-cis-undecaprenyl phosphate = di-trans,octa-cis-undecaprenyl diphospho-N-acetyl-alpha-D-muramoyl-L-alanyl-D-glutamyl-meso-2,6-diaminopimeloyl-D-alanyl-D-alanine + UMP [RHEA:28386]
Member: undecaprenyldiphospho-muramoylpentapeptide beta-N-acetylglucosaminyltransferase (EC 2.4.1.227). Genes: murG (C7474_1817, A0A498C5J6)
  di-trans,octa-cis-undecaprenyl diphospho-N-acetyl-alpha-D-muramoyl-L-alanyl-D-glutamyl-meso-2,6-diaminopimeloyl-D-alanyl-D-alanine + UDP-N-acetyl-alpha-D-glucosamine = di-trans,octa-cis-undecaprenyl diphospho-[N-acetyl-alpha-D-glucosaminyl-(1->4)]-N-acetyl-alpha-D-muramoyl-L-alanyl-D-glutamyl-meso-2,6-diaminopimeloyl-D-alanyl-D-alanine + UDP + H(+) [RHEA:31227]
Other members. Genes: C7474_2445 (A0A498C021), C7474_1863 (A0A498C2Q8), murE (C7474_2151, A0A498C4Y2)

Pathway: peptidoglycan biosynthesis (cell wall biogenesis) in Microbacterium telephonicum.
